Organism: Oropetium thomaeum
Source: OthomaeumCyc enzyme list, placed on PMN pathways by enzyme name (computationally predicted pathway/genome database)

Reactions in order:
1. an acyl-[acyl-carrier protein] + H2O => a fatty acid + a soluble [acyl-carrier protein] + H+ (EC 3.1.2.14)
   enzyme: acyl-[acp] thioesterase, encoded by Oropetium_20150105_23411, Oropetium_20150105_12315, Oropetium_20150105_24252

Genes (3): Oropetium_20150105_23411, Oropetium_20150105_12315, Oropetium_20150105_24252

This is the pathway acyl-[acyl-carrier protein] thioesterase pathway

Identifier: PWY-5142
Synonyms: acyl-ACP thioesterase pathway; acyl-[acp] thioesterase pathway
Pathway class: Fatty Acid and Lipid Biosynthesis
Linked pathways: a fatty acid -> long-chain fatty acid activation
Evidence in the reference record: computational

Summary (from the reference record of this pathway):
Acyl-ACP thioesterase releases free fatty acids from Acyl-ACPs, synthesized from de novo fatty acid biosynthesis (see fatty acid elongation -- saturated). The reaction terminates fatty acid biosynthesis. In plants, fatty acid biosynthesis occurs in the plastid and thus requires plastid-localized acyl-ACP thioesterases. The main products of acyl-ACP thioesterase are oleate (C18:0) and to a lesser extent palmitate (C16:0) in the vegetative tissues of all plants. The released free fatty acids are re-esterified to coenzyme A in the plastid envelope and exported out of plastid. There are two isoforms of acyl-ACP thioesterase, FatA and FatB. Substrate specificity of these isoforms determines the chain length and level of saturated fatty acids in plants. The highest activity of FatA is with C18:1-ACP. FatA has very low activities towards other acyl-ACPs when compared with C18:1-ACP. FatB has highest activity with C16:0-ACP. It also has significant high activity with C18:1-ACP, followed by C18:0-ACP and C16:1-ACP. Kinetics studies of FatA and FatB indicate that their substrate specificities with different acyl-ACPs came from the Kcat values, rather than from Km. Km values of the two isoforms with different substrates are similar, in the micromolar order. Domain swapping of FatA and FatB indicates the N-terminus of the isoforms determines their substrate specificities[PMID 12061798]. For those plants which predominantly accumulate medium-chain length saturated fatty acids in seeds, they evolved with specialized FatB and/or FatA thioesterases[PMID 11337402]. For example, laurate (12:0) is the predominant seed oil in coconut. Correspondingly, the medium-chain specific acyl-ACP thioesterase activity was detected in coconut seeds.
